Galactose metabolism in Micromonospora halophytica

Class: Carbohydrate metabolism. Proteins placed by automatic annotation (unreviewed entries).

Member: galactokinase (EC 2.7.1.6). Genes: galK (GA0070560_103122, A0A1C5H5C9)
  alpha-D-galactose + ATP = alpha-D-galactose 1-phosphate + ADP + H(+) [RHEA:13553]
Member: UDP-glucose--hexose-1-phosphate uridylyltransferase (EC 2.7.7.12). Genes: GA0070560_101224 (A0A1C5GK16)
  alpha-D-galactose 1-phosphate + UDP-alpha-D-glucose = alpha-D-glucose 1-phosphate + UDP-alpha-D-galactose [RHEA:13989]
Member: UDP-glucose 4-epimerase (EC 5.1.3.2). Genes: GA0070560_103123 (A0A1C5H5F6)
  UDP-alpha-D-glucose = UDP-alpha-D-galactose [RHEA:22168]
